L-phenylalanine biosynthesis in Trema orientale

Class: Amino-acid biosynthesis. Proteins placed by automatic annotation (unreviewed entries).

Sub-pathway: L-phenylalanine from L-arogenate
Step 1 of 1: arogenate dehydratase (EC 4.2.1.91). Genes: TorRG33x02_245530 (A0A2P5DPP3)
  L-arogenate + H(+) = L-phenylalanine + CO2 + H2O [RHEA:12536]

Sub-pathway: phenylpyruvate from prephenate
Step 1 of 1: prephenate dehydratase (EC 4.2.1.51); arogenate dehydratase (EC 4.2.1.91). Genes: TorRG33x02_279990 (A0A2P5CMJ6), TorRG33x02_215970 (A0A2P5EAL2)
  prephenate + H(+) = 3-phenylpyruvate + CO2 + H2O [RHEA:21648]
  L-arogenate + H(+) = L-phenylalanine + CO2 + H2O [RHEA:12536]
